Model Exported from COBRA Toolbox (emilpaulitz/PCM): Phenylalanine, tyrosine and tryptophan biosynthesis
Organism: Adiantum capillus-veneris
14 reactions and 16 genes.

1. L-arogenate:NADP+ oxidoreductase (R00733), EC 1.3.1.78
   NADP+ + Arogenate → NADPH + CO2, carbon dioxide + L-Tyrosine  (chloroplast)

2. prephenate hydro-lyase (decarboxylating; phenylpyruvate-forming) (R01373), EC 4.2.1.91, 4.2.1.51
   H+, proton + Prephenate ⇌ H2O, water + CO2, carbon dioxide + Phenylpyruvate  (chloroplast)
   Genes: GOP47_0011862 or GOP47_0020423 or lcl_JABFUD020000005.1_prot_KAI5080199.1_407 or lcl_JABFUD020000011.1_prot_KAI5073849.1_139 or lcl_JABFUD020000017.1_prot_KAI5067801.1_860

3. chorismate pyruvate-lyase (amino-accepting; anthranilate-forming) (R00985), EC 4.1.3.27
   Ammonia + Chorismate ⇌ H2O, water + Pyruvate + H+, proton + Anthranilate  (chloroplast)
   Genes: LOC147444230 [GOP47_0013503]

4. (1S,2R)-1-C-(indol-3-yl)glycerol 3-phosphate D-glyceraldehyde-3-phosphate-lyase (R02340), EC 4.2.1.20, 4.1.2.8
   Indoleglycerol phosphate ⇌ 2 H+, proton + Glyceraldehyde 3-phosphate + Indole  (chloroplast)
   Genes: (At3g54640 and lcl_JABFUD020000006.1_prot_KAI5078411.1_286) or (At3g54640 and lcl_JABFUD020000006.1_prot_KAI5078411.1_286)

5. N-(5-Phospho-beta-D-ribosyl)anthranilate ketol-isomerase (R03509), EC 5.3.1.24
   3 H+, proton + N-(5-Phospho-D-ribosyl)anthranilate → 1-(2-Carboxyphenylamino)-1-deoxy-D-ribulose 5-phosphate  (chloroplast)

6. 1-(2-Carboxyphenylamino)-1-deoxy-D-ribulose-5-phosphate carboxy-lyase(cyclizing) (R03508), EC 4.1.1.48
   1-(2-Carboxyphenylamino)-1-deoxy-D-ribulose 5-phosphate → H2O, water + CO2, carbon dioxide + Indoleglycerol phosphate  (chloroplast)

7. L-serine hydro-lyase [adding 1-C-(indol-3-yl)glycerol 3-phosphate; L-tryptophan and glyceraldehyde-3-phosphate-forming] (R02722), EC 4.2.1.20
   Serine + Indoleglycerol phosphate → H2O, water + L-Tryptophan + 2 H+, proton + Glyceraldehyde 3-phosphate  (chloroplast)
   Genes: (At3g54640 and lcl_JABFUD020000006.1_prot_KAI5078411.1_286) or (At3g54640 and lcl_JABFUD020000006.1_prot_KAI5078411.1_286)

8. AGN dehydratase (AGNDA_h), EC 4.2.1.91
   H+, proton + Arogenate → H2O, water + CO2, carbon dioxide + Phenylalanine  (chloroplast)
   Genes: GOP47_0011862 or GOP47_0020423 or lcl_JABFUD020000005.1_prot_KAI5080199.1_407 or lcl_JABFUD020000011.1_prot_KAI5073849.1_139 or lcl_JABFUD020000017.1_prot_KAI5067801.1_860

9. L-arogenate hydro-lyase (decarboxylating; L-phenylalanine-forming) (R00691), EC 4.2.1.51, 4.2.1.91
   H+, proton + Arogenate → H2O, water + CO2, carbon dioxide + Phenylalanine  (chloroplast)
   Genes: GOP47_0011862 or GOP47_0020423 or lcl_JABFUD020000005.1_prot_KAI5080199.1_407 or lcl_JABFUD020000011.1_prot_KAI5073849.1_139
   Note: Evidence and GPR from Uniprot or BRENDA

10. L-serine hydro-lyase (adding indole; L-tryptophan-forming) (R00674), EC 4.2.1.20
   Serine + Indole → H2O, water + L-Tryptophan  (chloroplast)
   Genes: (At3g54640 and lcl_JABFUD020000006.1_prot_KAI5078411.1_286) or (At3g54640 and lcl_JABFUD020000006.1_prot_KAI5078411.1_286)

11. N-(5-Phospho-D-ribosyl)anthranilate:pyrophosphate phosphoribosyl-transferase (R01073), EC 2.4.2.18
   Diphosphate, Pyrophosphate + N-(5-Phospho-D-ribosyl)anthranilate ⇌ Anthranilate + 5-Phosphoribosyl 1-pyrophosphate  (chloroplast)
   Genes: GOP47_0028868

12. Chorismate pyruvate-lyase (amino-accepting) (R00986), EC 4.1.3.27
   Glutamine + Chorismate → Pyruvate + Glutamate + H+, proton + Anthranilate  (chloroplast)
   Genes: (At1g24807 and At2g29690 and At3g55870 and At5g57890) or (At1g24909 and At2g29690 and At3g55870 and At5g57890) or (At1g25220 and At2g29690 and At3g55870 and At5g57890) or (At1g24807 and At2g29690 and At5g05730 and At5g57890) or (At1g24909 and At2g29690 and At5g05730 and At5g57890) or (At1g25220 and At2g29690 and At5g05730 and At5g57890)
   Note: GPR curated from Uniprot stating that this enzyme is aheterotetramer, and a phylogenetic tree from an MSA of allgenes from KEGG associated to this reaction to find out whichof the genes not manually curated in Uniprot is an isoform ofwhich manually curated subunit.

13. L-arogenate:2-oxoglutarate aminotransferase (R07276), EC 2.6.1.79
   alpha-Ketoglutarate, 2-Oxoglutarate + Arogenate ⇌ Glutamate + Prephenate  (chloroplast)

14. Chorismate pyruvatemutase (R01715), EC 5.4.99.5
   Chorismate ⇌ Prephenate  (chloroplast)

Genes: At3g54640, lcl_JABFUD020000006.1_prot_KAI5078411.1_286, LOC147444230, At1g24807, At2g29690, At3g55870, At5g57890, At1g24909, At1g25220, At5g05730, GOP47_0028868, GOP47_0011862, GOP47_0020423, lcl_JABFUD020000005.1_prot_KAI5080199.1_407, lcl_JABFUD020000011.1_prot_KAI5073849.1_139, lcl_JABFUD020000017.1_prot_KAI5067801.1_860